S-adenosyl-L-methionine biosynthesis in Leptotrichia hofstadii

Class: Amino-acid biosynthesis. Proteins placed by automatic annotation (unreviewed entries).

Sub-pathway: S-adenosyl-L-methionine from L-methionine
Step 1 of 1: methionine adenosyltransferase (EC 2.5.1.6). Genes: metK (JCM16775_1522, A0A510JHM7)
  L-methionine + ATP + H2O = S-adenosyl-L-methionine + phosphate + diphosphate [RHEA:21080]
